3',5'-cyclic AMP degradation in Balaeniceps rex

Class: Purine metabolism. Proteins placed by automatic annotation (unreviewed entries).

Sub-pathway: AMP from 3',5'-cyclic AMP
Step 1 of 1: 3',5'-cyclic-AMP phosphodiesterase (EC 3.1.4.53). Genes: Pde4b (BALREX_R11529, A0A7L2UVD2)
  3',5'-cyclic AMP + H2O = AMP + H(+) [RHEA:25277]
